Organism: Natronincola peptidivorans. Proteins placed by automatic annotation (unreviewed entries).

Sub-pathway: L-histidine from 5-phospho-alpha-D-ribose 1-diphosphate
Step 1 of 9: ATP phosphoribosyltransferase (EC 2.4.2.17). Genes: hisG (SAMN05660297_00587, A0A1H9ZJS7)
  1-(5-phospho-beta-D-ribosyl)-ATP + diphosphate = 5-phospho-alpha-D-ribose 1-diphosphate + ATP [RHEA:18473]
Step 3 of 9: phosphoribosyl-AMP cyclohydrolase (EC 3.5.4.19); phosphoribosyl-ATP diphosphatase (EC 3.6.1.31). Genes: hisI (SAMN05660297_00595, A0A1H9ZKU7)
  1-(5-phospho-beta-D-ribosyl)-5'-AMP + H2O = 1-(5-phospho-beta-D-ribosyl)-5-[(5-phospho-beta-D-ribosylamino)methylideneamino]imidazole-4-carboxamide [RHEA:20049]
  1-(5-phospho-beta-D-ribosyl)-ATP + H2O = 1-(5-phospho-beta-D-ribosyl)-5'-AMP + diphosphate + H(+) [RHEA:22828]
Step 4 of 9: 1-(5-phosphoribosyl)-5-[(5-phosphoribosylamino)methylideneamino]imidazole-4-carboxamide isomerase (EC 5.3.1.16). Genes: hisA (SAMN05660297_00593, A0A1H9ZK66)
  1-(5-phospho-beta-D-ribosyl)-5-[(5-phospho-beta-D-ribosylamino)methylideneamino]imidazole-4-carboxamide = 5-[(5-phospho-1-deoxy-D-ribulos-1-ylimino)methylamino]-1-(5-phospho-beta-D-ribosyl)imidazole-4-carboxamide [RHEA:15469]
Step 5 of 9: imidazole glycerol-phosphate synthase (EC 4.3.2.10). Genes: hisF (SAMN05660297_00594, A0A1H9ZJQ7)
  5-[(5-phospho-1-deoxy-D-ribulos-1-ylimino)methylamino]-1-(5-phospho-beta-D-ribosyl)imidazole-4-carboxamide + L-glutamine = D-erythro-1-(imidazol-4-yl)glycerol 3-phosphate + 5-amino-1-(5-phospho-beta-D-ribosyl)imidazole-4-carboxamide + L-glutamate + H(+) [RHEA:24793]
Step 5 of 9: imidazole glycerol-phosphate synthase (EC 4.3.2.10); glutaminase (EC 3.5.1.2). Genes: hisH (SAMN05660297_00592, A0A1H9ZJV5)
  5-[(5-phospho-1-deoxy-D-ribulos-1-ylimino)methylamino]-1-(5-phospho-beta-D-ribosyl)imidazole-4-carboxamide + L-glutamine = D-erythro-1-(imidazol-4-yl)glycerol 3-phosphate + 5-amino-1-(5-phospho-beta-D-ribosyl)imidazole-4-carboxamide + L-glutamate + H(+) [RHEA:24793]
  L-glutamine + H2O = L-glutamate + NH4(+) [RHEA:15889]
Step 6 of 9: imidazoleglycerol-phosphate dehydratase (EC 4.2.1.19). Genes: hisB (SAMN05660297_00590, A0A1H9ZLZ5)
  D-erythro-1-(imidazol-4-yl)glycerol 3-phosphate = 3-(imidazol-4-yl)-2-oxopropyl phosphate + H2O [RHEA:11040]
Step 7 of 9: histidinol-phosphate transaminase (EC 2.6.1.9). Genes: hisC (SAMN05660297_00589, A0A1H9ZLX7)
  L-histidinol phosphate + 2-oxoglutarate = 3-(imidazol-4-yl)-2-oxopropyl phosphate + L-glutamate [RHEA:23744]
Step 8 of 9: histidinol-phosphatase (EC 3.1.3.15). Genes: SAMN05660297_03169 (A0A1I0GDU0)
  L-histidinol phosphate + H2O = L-histidinol + phosphate [RHEA:14465]
Step 9 of 9: histidinol dehydrogenase (EC 1.1.1.23). Genes: hisD (SAMN05660297_00588, A0A1H9ZJF4)
  L-histidinol + 2 NAD(+) + H2O = L-histidine + 2 NADH + 3 H(+) [RHEA:20641]

Not placed at a step:
Other members. Genes: hisZ (SAMN05660297_00586, A0A1H9ZJQ8)

Pathway: L-histidine biosynthesis (amino-acid biosynthesis) in Natronincola peptidivorans.
